# Relaxin signaling pathway - Petaurus breviceps papuanus (sugar glider)
KEGG pathway pbrv04926
Organism: Petaurus breviceps papuanus (sugar glider) (Eukaryotes > Animals > Mammals > other Metatheria)
Projected from a reference pathway through KEGG orthologs, so not all of it need apply to this organism.
Class: Organismal Systems > Endocrine system

[Interactions and regulation (reference wiring, genes placed by orthology)]
* 138163133 [RLN1_2] activates RXFP1.
* RXFP1 binds GNAO1, GNAS and GNAI3 group (GNAI3, GNAI2, 138175881 [GNAI], 138176031 [GNAI]).
* GNAO1 inhibits ADCY5.
* GNAO1 binds GNB1 group (GNB1, GNB5, GNG3, GNG4, GNG5, GNG7, GNG8, GNG10, GNG14, GNG12, GNG13, GNGT1, GNGT2, 138158300 [GNG11], 138164873 [GNG12]).
* ADCY5 activates 3',5'-Cyclic AMP.
* 3',5'-Cyclic AMP activates PRKACA/PRKACB.
* PRKACA/PRKACB activates CREB1 group (CREB1, ATF2, ATF4, CREB3L4, CREB3L3, CREB3L2, CREB3, CREB3L1, CREB5, ATF6B) and NFKBIA by phosphorylation.
* CREB1 group induces expression of VEGFB/VEGFC/VEGFD.
* NFKBIA dissociates from NFKB1/RELA.
* NFKB1/RELA induces expression of VEGFB/VEGFC/VEGFD, NOS2 and MMP2.
* GNB1 group activates PIK3CB group (PIK3CB, PIK3CD, PIK3CA, PIK3R2, PIK3R1, 138165020 [PIK3R1_2_3], 138165383 [PIK3R1_2_3]).
* PIK3CB group activates Phosphatidylinositol-3,4,5-trisphosphate.
* PIK3CB group indirectly activates RAF1.
* Phosphatidylinositol-3,4,5-trisphosphate activates AKT3/AKT2/AKT1 and PRKCZ.
* PRKCZ indirectly activates ADCY5.
* AKT3/AKT2/AKT1 activates NOS3 by phosphorylation.
* NOS3 activates Nitric oxide.
* Nitric oxide indirectly induces expression of 138155458 [MMP1], MMP2 and MMP13.
* Nitric oxide inhibits SMAD2.
* SMAD2 induces expression of 138172148 [ACTA2] and COL1A1 group (COL1A1, COL1A2, COL3A1, COL4A2, COL4A1, COL4A5, COL4A4, COL4A3).
* RAF1 activates MAP2K1/MAP2K2 by phosphorylation.
* MAP2K1/MAP2K2 activates MAPK3/MAPK1 by phosphorylation.
* MAPK3/MAPK1 indirectly induces expression of VEGFB/VEGFC/VEGFD, MMP2 and NOS1.
* GNAS activates ADCY5.
* GNAS binds GNB1 group.
* GNAI3 group binds GNB1 group.
* MMP2 activates EDN1.
* NOS1 activates Nitric oxide.
* NOS2 activates Nitric oxide.
* TGFB1 activates the complex of TGFBR1 + TGFBR2.
* The complex of TGFBR1 + TGFBR2 activates SMAD2.
* GNAO1 inhibits ADCY1 group (ADCY1, ADCY2, ADCY3, ADCY4, ADCY5, ADCY7, ADCY8, ADCY9).
* ADCY1 group activates 3',5'-Cyclic AMP.
* GNAS activates ADCY1 group.
* RLN3 activates 138171388 [RXFP3].
* 138171388 [RXFP3] binds GNAO1, GNAI3 group and ARRB2/ARRB1.
* 138171388 [RXFP3] indirectly activates EGFR.
* GNB1 group activates PLCB4 group (PLCB4, PLCB1, PLCB3, PLCB2, 138164108 [PLCB]).
* PLCB4 group indirectly activates PRKCA.
* PRKCA indirectly activates NFKBIA.
* PRKCA activates MAP2K4/MAP2K7 and NRAS.
* NRAS activates RAF1.
* MAPK3/MAPK1 activates FOS.
* MAP2K4/MAP2K7 activates MAPK14 group (MAPK14, MAPK13, MAPK11, MAPK12) and MAPK8/MAPK9/MAPK10 by phosphorylation.
* MAPK8/MAPK9/MAPK10 activates FOS by phosphorylation.
* MAPK14 group activates FOS by phosphorylation.
* PIK3CB group activates SRC.
* SRC activates SHC1 group (SHC1, SHC2, SHC3, SHC4).
* SHC1 group activates SOS2/SOS1.
* SOS2/SOS1 activates NRAS.
* GNAI3 group inhibits ADCY1 group.
* EGFR activates GRB2.
* GRB2 activates SHC1 group.
* PLCB4 group activates D-myo-Inositol 1,4,5-trisphosphate and Diacylglycerol.

[Genes]
* PIK3CB (138142833): phosphatidylinositol-4,5-bisphosphate 3-kinase catalytic subunit alpha/beta/delta [K00922; EC 2.7.1.153]
* PIK3CD (138154225): phosphatidylinositol-4,5-bisphosphate 3-kinase catalytic subunit alpha/beta/delta [K00922; EC 2.7.1.153]
* PIK3CA (138174464): phosphatidylinositol-4,5-bisphosphate 3-kinase catalytic subunit alpha/beta/delta [K00922; EC 2.7.1.153]
* 138155458: matrix metalloproteinase-1 (interstitial collagenase) [K01388; EC 3.4.24.7]
* MMP2 (138157037): matrix metalloproteinase-2 (gelatinase A) [K01398; EC 3.4.24.24]
* NFKB1 (138165627): nuclear factor NF-kappa-B p105 subunit [K02580]
* PIK3R2 (138143450): phosphoinositide-3-kinase regulatory subunit alpha/beta/delta [K02649]
* 138165020: phosphoinositide-3-kinase regulatory subunit alpha/beta/delta [K02649]
* 138165383: phosphoinositide-3-kinase regulatory subunit alpha/beta/delta [K02649]
* PIK3R1 (138167502): phosphoinositide-3-kinase regulatory subunit alpha/beta/delta [K02649]
* PRKCA (138152611): (RefSeq) protein kinase C alpha type isoform X1 [K02677; EC 2.7.11.13]
* SOS2 (138156847): son of sevenless [K03099]
* SOS1 (138177423): son of sevenless [K03099]
* RXFP1 (138168240): relaxin family peptide receptor 1 [K04306]
* PRKACA (138157385): (RefSeq) cAMP-dependent protein kinase catalytic subunit alpha isoform X1 [K04345; EC 2.7.11.11]
* PRKACB (138166178): (RefSeq) cAMP-dependent protein kinase catalytic subunit beta isoform X1 [K04345; EC 2.7.11.11]
* GNG14 (138157430): guanine nucleotide-binding protein G(I)/G(S)/G(O) subunit gamma-12 [K04347]
* 138164873: guanine nucleotide-binding protein G(I)/G(S)/G(O) subunit gamma-12 [K04347]
* GNG12 (138165248): guanine nucleotide-binding protein G(I)/G(S)/G(O) subunit gamma-12 [K04347]
* EGFR (138157940): (RefSeq) epidermal growth factor receptor [K04361; EC 2.7.10.1]
* GRB2 (138152519): growth factor receptor-bound protein 2 [K04364]
* RAF1 (138158036): (RefSeq) RAF proto-oncogene serine\/threonine-protein kinase [K04366; EC 2.7.11.1]
* MAP2K1 (138169106): (RefSeq) dual specificity mitogen-activated protein kinase kinase 1 isoform X1 [K04368; EC 2.7.12.2]
* MAP2K2 (138160244): (RefSeq) dual specificity mitogen-activated protein kinase kinase 2 isoform X1 [K04369; EC 2.7.12.2]
* MAPK3 (138142603): (RefSeq) mitogen-activated protein kinase 3 isoform X1 [K04371; EC 2.7.11.24]
* MAPK1 (138171419): (RefSeq) mitogen-activated protein kinase 1 [K04371; EC 2.7.11.24]
* ATF4 (138173010): cyclic AMP-dependent transcription factor ATF-4 [K04374]
* FOS (138164434): proto-oncogene protein c-fos [K04379]
* TGFBR2 (138161713): (RefSeq) TGF-beta receptor type-2 [K04388; EC 2.7.11.30]
* MAP2K4 (138152711): (RefSeq) dual specificity mitogen-activated protein kinase kinase 4 isoform X1 [K04430; EC 2.7.12.2]
* MAP2K7 (138166847): (RefSeq) dual specificity mitogen-activated protein kinase kinase 7 isoform X1 [K04431; EC 2.7.12.2]
* ARRB2 (138142172): beta-arrestin [K04439]
* ARRB1 (138148212): beta-arrestin [K04439]
* MAPK8 (138145585): (RefSeq) mitogen-activated protein kinase 8 isoform X1 [K04440; EC 2.7.11.24]
* MAPK9 (138153422): (RefSeq) mitogen-activated protein kinase 9 isoform X1 [K04440; EC 2.7.11.24]
* MAPK10 (138165197): (RefSeq) mitogen-activated protein kinase 10 isoform X1 [K04440; EC 2.7.11.24]
* MAPK14 (138150120): (RefSeq) mitogen-activated protein kinase 14 isoform X1 [K04441; EC 2.7.11.24]
* MAPK13 (138150124): (RefSeq) mitogen-activated protein kinase 13 isoform X1 [K04441; EC 2.7.11.24]
* MAPK11 (138173051): (RefSeq) mitogen-activated protein kinase 11 [K04441; EC 2.7.11.24]
* MAPK12 (138173052): (RefSeq) mitogen-activated protein kinase 12 isoform X1 [K04441; EC 2.7.11.24]
* ATF2 (138146516): cyclic AMP-dependent transcription factor ATF-2 [K04450]
* AKT3 (138143237): (RefSeq) RAC-gamma serine\/threonine-protein kinase [K04456; EC 2.7.11.1]
* AKT2 (138154252): (RefSeq) RAC-beta serine\/threonine-protein kinase [K04456; EC 2.7.11.1]
* AKT1 (138173755): (RefSeq) RAC-alpha serine\/threonine-protein kinase isoform X1 [K04456; EC 2.7.11.1]
* SMAD2 (138174390): mothers against decapentaplegic homolog 2 [K04500]
* GNAO1 (138157019): guanine nucleotide-binding protein G(o) subunit alpha [K04534]
* GNB1 (138154634): guanine nucleotide-binding protein G(I)/G(S)/G(T) subunit beta-1 [K04536]
* GNB5 (138169004): guanine nucleotide-binding protein subunit beta-5 [K04539]
* GNG3 (138144681): guanine nucleotide-binding protein G(I)/G(S)/G(O) subunit gamma-3 [K04540]
* GNG4 (138143601): guanine nucleotide-binding protein G(I)/G(S)/G(O) subunit gamma-4 [K04541]
* GNG5 (138166177): guanine nucleotide-binding protein G(I)/G(S)/G(O) subunit gamma-5 [K04542]
* GNG7 (138152994): guanine nucleotide-binding protein G(I)/G(S)/G(O) subunit gamma-7 [K04543]
* GNG8 (138161974): guanine nucleotide-binding protein G(I)/G(S)/G(O) subunit gamma-8 [K04544]
* GNG10 (138158949): guanine nucleotide-binding protein G(I)/G(S)/G(O) subunit gamma-10 [K04545]
* 138158300: guanine nucleotide-binding protein G(I)/G(S)/G(O) subunit gamma-11 [K04546]
* GNG13 (138177362): guanine nucleotide-binding protein G(I)/G(S)/G(O) subunit gamma-13 [K04547]
* GNGT1 (138158487): guanine nucleotide-binding protein G(T) subunit gamma-T1 [K04548]
* GNGT2 (138143162): guanine nucleotide-binding protein G(I)/G(S)/G(O) subunit gamma-T2 [K04549]
* GNAI3 (138162902): guanine nucleotide-binding protein G(i) subunit alpha [K04630]
* GNAI2 (138167068): guanine nucleotide-binding protein G(i) subunit alpha [K04630]
* 138175881: guanine nucleotide-binding protein G(i) subunit alpha [K04630]
* 138176031: guanine nucleotide-binding protein G(i) subunit alpha [K04630]
* GNAS (138149458): guanine nucleotide-binding protein G(s) subunit alpha [K04632]
* TGFBR1 (138175346): (RefSeq) TGF-beta receptor type-1 isoform X1 [K04674; EC 2.7.11.30]
* NFKBIA (138156812): NF-kappa-B inhibitor alpha [K04734]
* RELA (138144857): transcription factor p65 [K04735]
* VEGFC (138167677): vascular endothelial growth factor C/D [K05449]
* VEGFD (138171224): vascular endothelial growth factor C/D [K05449]
* SRC (138142500): (RefSeq) proto-oncogene tyrosine-protein kinase Src isoform X1 [K05704; EC 2.7.10.2]
* PLCB4 (138144117): phosphatidylinositol phospholipase C, beta [K05858; EC 3.1.4.11]
* PLCB1 (138144134): phosphatidylinositol phospholipase C, beta [K05858; EC 3.1.4.11]
* PLCB3 (138144804): phosphatidylinositol phospholipase C, beta [K05858; EC 3.1.4.11]
* 138164108: phosphatidylinositol phospholipase C, beta [K05858; EC 3.1.4.11]
* PLCB2 (138175384): phosphatidylinositol phospholipase C, beta [K05858; EC 3.1.4.11]
* CREB1 (138151693): cyclic AMP-responsive element-binding protein 1 [K05870]
* COL1A1 (138143181): collagen type I alpha [K06236]
* COL1A2 (138166036): collagen type I alpha [K06236]
* COL4A2 (138165774): collagen type IV alpha [K06237]
* COL4A1 (138165775): collagen type IV alpha [K06237]
* COL4A5 (138170965): collagen type IV alpha [K06237]
* COL4A4 (138174349): collagen type IV alpha [K06237]
* COL4A3 (138174351): collagen type IV alpha [K06237]
* SHC1 (138153663): SHC-transforming protein 1 [K06279]
* NRAS (138162824): GTPase NRas [K07828]
* MMP13 (138155553): matrix metalloproteinase-13 (collagenase 3) [K07994; EC 3.4.24.-]
* ADCY1 (138166976): adenylate cyclase 1 [K08041; EC 4.6.1.1]
* ADCY2 (138152866): adenylate cyclase 2 [K08042; EC 4.6.1.1]
* ADCY3 (138149093): adenylate cyclase 3 [K08043; EC 4.6.1.1]
* ADCY4 (138168944): adenylate cyclase 4 [K08044; EC 4.6.1.1]
* ADCY5 (138143711): adenylate cyclase 5 [K08045; EC 4.6.1.1]
* ADCY7 (138157069): adenylate cyclase 7 [K08047; EC 4.6.1.1]
* ADCY8 (138156031): adenylate cyclase 8 [K08048; EC 4.6.1.1]
* ADCY9 (138175939): adenylate cyclase 9 [K08049; EC 4.6.1.1]
* 138171388: relaxin-3 receptor 1-like [K08397]
* CREB5 (138161749): cyclic AMP-responsive element-binding protein 5 [K09047]
* CREB3L4 (138153782): cyclic AMP-responsive element-binding protein 3 [K09048]
* CREB3L3 (138160152): cyclic AMP-responsive element-binding protein 3 [K09048]
* CREB3L2 (138160382): cyclic AMP-responsive element-binding protein 3 [K09048]
* CREB3 (138162024): cyclic AMP-responsive element-binding protein 3 [K09048]
* CREB3L1 (138163876): cyclic AMP-responsive element-binding protein 3 [K09048]
* ATF6B (138150008): cyclic AMP-dependent transcription factor ATF-6 beta [K09049]
* 138172148: actin, aortic smooth muscle [K12313]
* NOS1 (138156207): nitric-oxide synthase, brain [K13240; EC 1.14.13.39]
* NOS2 (138162102): nitric-oxide synthase, inducible [K13241; EC 1.14.13.39]
* NOS3 (138157925): nitric-oxide synthase, endothelial [K13242; EC 1.14.13.39]
* TGFB1 (138153908): transforming growth factor beta-1 [K13375]
* EDN1 (138171719): endothelin-1 [K16366]
* VEGFB (138144798): vascular endothelial growth factor B [K16858]
* SHC2 (138172978): SHC-transforming protein 2 [K17447]
* SHC3 (138160950): SHC-transforming protein 3 [K17448]
* SHC4 (138168967): SHC-transforming protein 4 [K17449]
* PRKCZ (138154194): (RefSeq) protein kinase C zeta type isoform X1 [K18952; EC 2.7.11.13]
* COL3A1 (138143329): collagen type III alpha [K19720]
* 138163133: relaxin 1/2 [K21998]
* INSL3 (138142910): insulin-like 3 [K21999]
* RLN3 (138157393): relaxin 3 [K22000]
